L-proline biosynthesis in Pseudomonas mosselii

Class: Amino-acid biosynthesis. Proteins placed by automatic annotation (unreviewed entries).

Sub-pathway: L-glutamate 5-semialdehyde from L-glutamate
Step 1 of 2: glutamate 5-kinase (EC 2.7.2.11). Genes: proB (FEM01_08780, A0A5R8ZER1)
  L-glutamate + ATP = L-glutamyl 5-phosphate + ADP [RHEA:14877]
Step 2 of 2: glutamate-5-semialdehyde dehydrogenase (EC 1.2.1.41). Genes: proA (FEM01_21040, A0A5R8YNA4)
  L-glutamate 5-semialdehyde + phosphate + NADP(+) = L-glutamyl 5-phosphate + NADPH + H(+) [RHEA:19541]

Sub-pathway: L-proline from L-glutamate 5-semialdehyde
Step 1 of 1: pyrroline-5-carboxylate reductase (EC 1.5.1.2). Genes: proC (FEM01_16020, A0A5R8YZA1)
  L-proline + NADP(+) = (S)-1-pyrroline-5-carboxylate + NADPH + 2 H(+) [RHEA:14109]
  L-proline + NAD(+) = (S)-1-pyrroline-5-carboxylate + NADH + 2 H(+) [RHEA:14105]
